Lipid metabolism > galactolipid and sulfolipid biosynthesis > plastidial UDP-glucose pyrophosphorylase
Davidia involucrata, MapMan bin assignment (PLAZA 5.0)

Identifier: 5.3.5
Parent bin: Lipid metabolism > galactolipid and sulfolipid biosynthesis

Genes assigned to this bin (1):
- Dinv21757
